L-proline degradation into L-glutamate in Salipiger abyssi

Class: Amino-acid degradation. Proteins placed by automatic annotation (unreviewed entries).

Sub-pathway: L-glutamate from L-proline
Step 2 of 2: L-glutamate gamma-semialdehyde dehydrogenase (EC 1.2.1.88); proline dehydrogenase (EC 1.5.5.2). Genes: Ga0080574_TMP3370 (A0A1P8UWD6)
  L-glutamate 5-semialdehyde + NAD(+) + H2O = L-glutamate + NADH + 2 H(+) [RHEA:30235]
  L-proline + a quinone = (S)-1-pyrroline-5-carboxylate + a quinol + H(+) [RHEA:23784]
